Solute transport > primary active transport > P-type ATPase superfamily
Vaccinium macrocarpon, MapMan bin assignment (PLAZA 5.0)

Identifier: 24.1.2
Parent bin: Solute transport > primary active transport
Child terms with annotated genes: Solute transport > primary active transport > P-type ATPase superfamily > P1 family (10); Solute transport > primary active transport > P-type ATPase superfamily > P2 family (17); Solute transport > primary active transport > P-type ATPase superfamily > P3 family (8); Solute transport > primary active transport > P-type ATPase superfamily > P4 family (24); Solute transport > primary active transport > P-type ATPase superfamily > P5 family (2)

Solute transport > primary active transport > P-type ATPase superfamily > P1 family (10):
vmacro11008 vmacro11173 vmacro20831 vmacro01824 vmacro11316 vmacro20832 vmacro04198 vmacro12715 vmacro11315 vmacro05253

Solute transport > primary active transport > P-type ATPase superfamily > P2 family (17):
- vmacro15449
- vmacro12591
- vmacro21971
- vmacro13711
- vmacro03135
- vmacro15390
- vmacro15384
- vmacro08678
- vmacro21435
- vmacro09287
- vmacro09259
- vmacro18029
- vmacro02616
- vmacro22048
- vmacro22918
- vmacro05406
- vmacro18757

Solute transport > primary active transport > P-type ATPase superfamily > P3 family (8):
vmacro06004 vmacro06099 vmacro13144 vmacro16864 vmacro17067 vmacro18213 vmacro18709 vmacro19424

Solute transport > primary active transport > P-type ATPase superfamily > P4 family (24):
vmacro09254, vmacro16461, vmacro09766, vmacro16305, vmacro03487, vmacro08944, vmacro23042, vmacro15709, vmacro05026, vmacro17708, vmacro17233, vmacro17035, vmacro09765, vmacro13822, vmacro10502, vmacro05835, vmacro05082, vmacro22936, vmacro08943, vmacro03354, vmacro22233, vmacro01357, vmacro11680, vmacro20464

Solute transport > primary active transport > P-type ATPase superfamily > P5 family (2):
vmacro06742, vmacro18729
